A KEGG organism pathway
Organism: Perognathus longimembris pacificus (Pacific pocket mouse) (Eukaryotes > Animals > Mammals > Rodents)
Derived from the reference map by orthology, which does not show that the pathway is active here.

## Interactions and regulation (reference wiring, genes placed by orthology)
* ATP is linked to Rhoa/125347858 [RHOA]/125367464 [RHOA] (relation type not given).
* Rhoa/125347858 [RHOA]/125367464 [RHOA] indirectly activates Cfl1/Cfl2.
* Potassium cation is linked to the complex of 125349533 [CASP1] + Nlrp3 + 125340521 [PYCARD] (relation type not given).
* The complex of 125349533 [CASP1] + Nlrp3 + 125340521 [PYCARD] activates Il1b.
* 3',5'-Cyclic AMP is linked to Mapk13 group (Mapk13, Mapk14, Mapk11, Mapk12) and Mapk3/Mapk1 (relation type not given).
* Mapk13 group activates Fos/Jun by phosphorylation.
* Mapk3/Mapk1 activates Fos/Jun by phosphorylation.
* Serping1 inhibits C1qa/C1qb/C1qc.
* C1qa/C1qb/C1qc activates the complex of C4a + C2.
* The complex of C4a + C2 indirectly activates C3 and C5.
* Irf1 induces expression of Il12a/Il12b.
* Irf8 induces expression of Il12a/Il12b.
* Tlr4 activates the complex of Myd88/125345116 [MYD88] + Tirap and Ticam2.
* Tlr4 indirectly activates Mapk3/Mapk1 and Gnai2/Gnai1/Gnai3 by phosphorylation.
* Ticam2 activates Ticam1.
* Ticam1 indirectly activates Irf3.
* Gnai2/Gnai1/Gnai3 indirectly activates Mapk13 group, Mapk9/Mapk8/Mapk10 and Mapk3/Mapk1 by phosphorylation.
* Mapk9/Mapk8/Mapk10 activates Fos/Jun by phosphorylation.
* Myd88/125345116 [MYD88] activates the complex of Irak1 + Irak4.
* The complex of Irak1 + Irak4 activates Traf6.
* Traf6 indirectly activates Mapk13 group and Mapk9/Mapk8/Mapk10 by phosphorylation.
* Traf6 indirectly activates Nfkb1/Rela.
* Nod1 indirectly activates Il1a/Il1b.
* Il1a/Il1b indirectly activates Nos2.

## Genes
* C2 (125352766): complement component 2 [K01332; EC 3.4.21.43]
* 125349533: caspase 1 [K01370; EC 3.4.22.36]
* Calml4 (125338749): calmodulin-like protein 4 isoform X1 [K02183]
* 125341302: calmodulin-alpha-like [K02183]
* 125343731: calmodulin-like [K02183]
* 125344942: calmodulin-alpha-like [K02183]
* 125353096: calmodulin-1-like [K02183]
* Calml6 (125354420): LOW QUALITY PROTEIN: calmodulin-like protein 6 [K02183]
* Calm2 (125356469): calmodulin-2 [K02183]
* Calm1 (125363070): calmodulin-1 [K02183]
* 125367238: calmodulin-4-like [K02183]
* Calm3 (125368360): calmodulin-3 [K02183]
* Casp3 (125339355): caspase-3 isoform X1 [K02187; EC 3.4.22.56]
* Nfkb1 (125341680): nuclear factor NF-kappa-B p105 subunit isoform X1 [K02580]
* Tnf (125352808): tumor necrosis factor [K03156]
* Traf6 (125361532): TNF receptor-associated factor 6 [K03175; EC 2.3.2.27]
* C1qa (125354694): complement C1q subcomponent subunit A [K03986]
* C1qb (125354696): complement C1q subcomponent subunit B [K03987]
* C1qc (125354695): complement C1q subcomponent subunit C [K03988]
* C4a (125352746): complement C4-A [K03989]
* C3 (125348555): complement C3 [K03990]
* C5 (125347839): complement component 5 [K03994]
* Serping1 (125361988): plasma protease C1 inhibitor [K04001]
* Mapk3 (125340801): mitogen-activated protein kinase 3 [K04371; EC 2.7.11.24]
* Mapk1 (125349325): mitogen-activated protein kinase 1 [K04371; EC 2.7.11.24]
* Fos (125363230): protein c-Fos [K04379]
* Il1a (125356088): interleukin-1 alpha [K04383]
* Cd14 (125340095): monocyte differentiation antigen CD14 [K04391]
* Casp7 (125346044): caspase-7 [K04397; EC 3.4.22.60]
* Mapk9 (125341845): mitogen-activated protein kinase 9 isoform X1 [K04440; EC 2.7.11.24]
* Mapk8 (125346549): mitogen-activated protein kinase 8 isoform X1 [K04440; EC 2.7.11.24]
* Mapk10 (125364712): mitogen-activated protein kinase 10 isoform X1 [K04440; EC 2.7.11.24]
* Mapk13 (125352181): mitogen-activated protein kinase 13 [K04441; EC 2.7.11.24]
* Mapk14 (125352654): mitogen-activated protein kinase 14 isoform X1 [K04441; EC 2.7.11.24]
* Mapk11 (125356681): LOW QUALITY PROTEIN: mitogen-activated protein kinase 11 [K04441; EC 2.7.11.24]
* Mapk12 (125357039): mitogen-activated protein kinase 12 isoform X1 [K04441; EC 2.7.11.24]
* Jun (125355221): transcription factor Jun [K04448]
* Rhoa (125342586): transforming protein RhoA [K04513]
* 125347858: transforming protein RhoA-like [K04513]
* 125367464: transforming protein RhoA-like [K04513]
* Il1b (125356827): interleukin-1 beta [K04519]
* Gnai2 (125342659): guanine nucleotide-binding protein G(i) subunit alpha-2 [K04630]
* Gnai1 (125346949): guanine nucleotide-binding protein G(i) subunit alpha-1 [K04630]
* Gnai3 (125363844): guanine nucleotide-binding protein G(i) subunit alpha-3 [K04630]
* Myd88 (125342411): myeloid differentiation primary response protein MyD88 [K04729]
* 125345116: myeloid differentiation primary response protein MyD88 [K04729]
* Irak1 (125343817): interleukin-1 receptor-associated kinase 1 [K04730; EC 2.7.11.1]
* Irak4 (125365792): interleukin-1 receptor-associated kinase 4 [K04733; EC 2.7.11.1]
* Rela (125361933): transcription factor p65 isoform X1 [K04735]
* Ly96 (125360849): lymphocyte antigen 96 [K05400]
* Tirap (125349499): toll-interleukin 1 receptor (TIR) domain-containing adaptor protein [K05403]
* Il12a (125351136): interleukin-12 subunit alpha [K05406]
* Ticam2 (125342131): TRIF-related adaptor molecule [K05409]
* Irf3 (125338811): interferon regulatory factor 3 [K05411]
* Il12b (125342078): interleukin-12 subunit beta [K05425]
* Il23a (125362876): interleukin-23 subunit alpha [K05426]
* Il10 (125359290): interleukin-10 [K05443]
* Itgb1 (125366727): integrin beta-1 [K05719]
* Cfl1 (125361962): cofilin-1 [K05765]
* Cfl2 (125362910): cofilin-2 isoform X1 [K05765]
* Ticam1 (125347643): toll-like receptor adapter molecule 1 [K05842]
* 125340317: integrin alpha-M-like [K06461]
* 125345006: integrin beta-2-like [K06464]
* 125351175: LOW QUALITY PROTEIN: integrin beta-2-like [K06464]
* Itgb2 (125351390): integrin beta-2 isoform X1 [K06464]
* Itga5 (125363601): integrin alpha-5 [K06484]
* Nod1 (125346731): nucleotide-binding oligomerization domain-containing protein 1 isoform X1 [K08727]
* Irf1 (125341924): interferon regulatory factor 1 [K09444]
* Cxcl8 (125365001): interleukin-8 [K10030]
* 125346518: pulmonary surfactant-associated protein A [K10067]
* Irf8 (125358138): interferon regulatory factor 8 isoform X1 [K10155]
* Tlr4 (125347394): toll-like receptor 4 [K10160]
* 125340521: apoptosis-associated speck-like protein containing a CARD [K12799]
* Nlrp3 (125359729): NACHT, LRR and PYD domains-containing protein 3 [K12800]
* Nos2 (125365394): nitric oxide synthase, inducible [K13241; EC 1.14.13.39]

Name of this pathway: Pertussis - Perognathus longimembris pacificus (Pacific pocket mouse)
KEGG pathway plop05133
Class: Human Diseases > Infectious disease: bacterial
